Organism: Actinidia chinensis
Source: MapMan bin assignment (PLAZA 5.0)

Genes assigned to this bin (1):
- Actinidia26877

MapMan bin: Photosynthesis > photophosphorylation > chlororespiration > non-heme diiron quinol oxidase (PTOX)
Identifier: 1.1.8.2
Parent bin: Photosynthesis > photophosphorylation > chlororespiration
